Saccharomyces_eubayanus (Yeast-Species-GEMs, models): Autophagy - yeast
Organism: Saccharomyces eubayanus
20 reactions and 9 genes.

1. 4PP-IP5 pyrophosphorylation to 4,5-PP2-IP4 (r_0074), EC 2.7.4.21
   4-diphospho-1D-myo-inositol pentakisphosphate + ATP + 2 H+ → 4,5-bis(diphospho)-1D-myo-inositol tetrakisphosphate + ADP + H2O  (cytoplasm)
   Genes: A0A0L8RN56_SACEU

2. 5-diphosphoinositol-1,2,3,4,6-pentakisphosphate synthase (r_0083), EC 2.7.4.21
   ATP + H+ + myo-inositol hexakisphosphate → 5-diphospho-1D-myo-inositol pentakisphosphate + ADP  (cytoplasm)
   Genes: A0A0L8RN56_SACEU

3. 6PP-IP5 pyrophosphorylation to 5,6-PP2-IP4 (r_0093), EC 2.7.4.21
   6-diphospho-1D-myo-inositol pentakisphosphate + ATP + 2 H+ → 5,6-bis(diphospho)-1D-myo-inositol tetrakisphosphate + ADP + H2O  (cytoplasm)
   Genes: A0A0L8RN56_SACEU

4. diphosphoinositol-1,3,4,6-tetrakisphosphate synthase (r_0358), EC 2.7.4.21
   ATP + 5 H+ + myo-inositol 1,3,4,5,6-pentakisphosphate + 2 phosphate → 5,6-bis(diphospho)-1D-myo-inositol tetrakisphosphate + ADP + 2 H2O  (cytoplasm)
   Genes: A0A0L8RN56_SACEU

5. inositol-1,4,5-triphosphate 6-kinase, nucleus (r_0574), EC 2.7.1.151
   1D-myo-inositol 1,4,5-trisphosphate + ATP + H+ → 1D-myo-inositol 1,4,5,6-tetrakisphosphate + ADP  (nucleus)
   Genes: A0A0L8RNK1_SACEU

6. inositol-1,4,5,6- tetrakisphosphate 3-kinase, nucleus (r_0573), EC 2.7.1.151
   1D-myo-inositol 1,4,5,6-tetrakisphosphate + ATP + H+ → ADP + myo-inositol 1,3,4,5,6-pentakisphosphate  (nucleus)
   Genes: A0A0L8RNK1_SACEU

7. inositol-1,4,5-trisphosphate 3-kinase, nucleus (r_0575), EC 2.7.1.151
   1D-myo-inositol 1,4,5-trisphosphate + ATP + H+ → 1D-myo-inositol 1,3,4,5-tetrakisphosphate + ADP  (nucleus)
   Genes: A0A0L8RNK1_SACEU

8. inositol-1,3,4,5-triphosphate 6-kinase, nucleus (r_0572), EC 2.7.1.151
   1D-myo-inositol 1,3,4,5-tetrakisphosphate + ATP + H+ → ADP + myo-inositol 1,3,4,5,6-pentakisphosphate  (nucleus)
   Genes: A0A0L8RNK1_SACEU

9. serine palmitotransferase (r_0993), EC 2.3.1.50
   L-serine + palmitoyl-CoA → 3-ketosphinganine + carbon dioxide + coenzyme A  (endoplasmic reticulum)
   Genes: A0A0L8RN78_SACEU and A0A0L8RDV6_SACEU

10. PI 3-P phosphatase (1-16:0, 2-16:1), cytoplasm (r_3120), EC 3.1.3.-, 3.1.3.36, 3.1.3.64
   H2O + 1-phosphatidyl-1D-myo-inositol 3-phosphate (1-16:0, 2-16:1) → phosphate + 1-phosphatidyl-1D-myo-inositol (1-16:0, 2-16:1)  (cytoplasm)
   Genes: A0A0L8RC91_SACEU or A0A0L8RHP9_SACEU or A0A0L8RB12_SACEU or A0A0L8RHQ8_SACEU

11. PI 3-P phosphatase (1-16:1, 2-16:1), cytoplasm (r_3121), EC 3.1.3.-, 3.1.3.36, 3.1.3.64
   H2O + 1-phosphatidyl-1D-myo-inositol 3-phosphate (1-16:1, 2-16:1) → phosphate + 1-phosphatidyl-1D-myo-inositol (1-16:1, 2-16:1)  (cytoplasm)
   Genes: A0A0L8RC91_SACEU or A0A0L8RHP9_SACEU or A0A0L8RB12_SACEU or A0A0L8RHQ8_SACEU

12. PI 3-P phosphatase (1-18:0, 2-16:1), cytoplasm (r_3122), EC 3.1.3.-, 3.1.3.36, 3.1.3.64
   H2O + 1-phosphatidyl-1D-myo-inositol 3-phosphate (1-18:0, 2-16:1) → phosphate + 1-phosphatidyl-1D-myo-inositol (1-18:0, 2-16:1)  (cytoplasm)
   Genes: A0A0L8RC91_SACEU or A0A0L8RHP9_SACEU or A0A0L8RB12_SACEU or A0A0L8RHQ8_SACEU

13. PI 3-P phosphatase (1-18:1, 2-16:1), cytoplasm (r_3123), EC 3.1.3.-, 3.1.3.36, 3.1.3.64
   H2O + 1-phosphatidyl-1D-myo-inositol 3-phosphate (1-18:1, 2-16:1) → phosphate + 1-phosphatidyl-1D-myo-inositol (1-18:1, 2-16:1)  (cytoplasm)
   Genes: A0A0L8RC91_SACEU or A0A0L8RHP9_SACEU or A0A0L8RB12_SACEU or A0A0L8RHQ8_SACEU

14. PI 3-P phosphatase (1-16:0, 2-18:1), cytoplasm (r_3124), EC 3.1.3.-, 3.1.3.36, 3.1.3.64
   H2O + 1-phosphatidyl-1D-myo-inositol 3-phosphate (1-16:0, 2-18:1) → phosphate + 1-phosphatidyl-1D-myo-inositol (1-16:0, 2-18:1)  (cytoplasm)
   Genes: A0A0L8RC91_SACEU or A0A0L8RHP9_SACEU or A0A0L8RB12_SACEU or A0A0L8RHQ8_SACEU

15. PI 3-P phosphatase (1-16:1, 2-18:1), cytoplasm (r_3125), EC 3.1.3.-, 3.1.3.36, 3.1.3.64
   H2O + 1-phosphatidyl-1D-myo-inositol 3-phosphate (1-16:1, 2-18:1) → phosphate + 1-phosphatidyl-1D-myo-inositol (1-16:1, 2-18:1)  (cytoplasm)
   Genes: A0A0L8RC91_SACEU or A0A0L8RHP9_SACEU or A0A0L8RB12_SACEU or A0A0L8RHQ8_SACEU

16. PI 3-P phosphatase (1-18:0, 2-18:1), cytoplasm (r_3126), EC 3.1.3.-, 3.1.3.36, 3.1.3.64
   H2O + 1-phosphatidyl-1D-myo-inositol 3-phosphate (1-18:0, 2-18:1) → phosphate + 1-phosphatidyl-1D-myo-inositol (1-18:0, 2-18:1)  (cytoplasm)
   Genes: A0A0L8RC91_SACEU or A0A0L8RHP9_SACEU or A0A0L8RB12_SACEU or A0A0L8RHQ8_SACEU

17. PI 3-P phosphatase (1-18:1, 2-18:1), cytoplasm (r_3127), EC 3.1.3.-, 3.1.3.36, 3.1.3.64
   H2O + 1-phosphatidyl-1D-myo-inositol 3-phosphate (1-18:1, 2-18:1) → phosphate + 1-phosphatidyl-1D-myo-inositol (1-18:1, 2-18:1)  (cytoplasm)
   Genes: A0A0L8RC91_SACEU or A0A0L8RHP9_SACEU or A0A0L8RB12_SACEU or A0A0L8RHQ8_SACEU

18. L-isoleucine transport (r_1202)
   L-isoleucine [vacuole] ⇌ L-isoleucine [cytoplasm]
   Genes: A0A0L8RNC3_SACEU

19. L-leucine transport, vacuoluar (r_1208)
   L-leucine [vacuole] ⇌ L-leucine [cytoplasm]
   Genes: A0A0L8RNC3_SACEU

20. L-tyrosine transport (r_1220)
   L-tyrosine [vacuole] ⇌ L-tyrosine [cytoplasm]
   Genes: A0A0L8RNC3_SACEU

Genes: A0A0L8RN56_SACEU, A0A0L8RNK1_SACEU, A0A0L8RN78_SACEU, A0A0L8RDV6_SACEU, A0A0L8RC91_SACEU, A0A0L8RHP9_SACEU, A0A0L8RB12_SACEU, A0A0L8RHQ8_SACEU, A0A0L8RNC3_SACEU